inosine-5'-phosphate biosynthesis II

Organism: Panicum virgatum
Source: SwitchgrassCyc enzyme list, placed on PMN pathways by enzyme name (computationally predicted pathway/genome database)

Steps:
1. 5-amino-1-(5-phospho-β-D-ribosyl)imidazole + CO2 <=> 2 H+ + 5-amino-1-(5-phospho-D-ribosyl)imidazole-4-carboxylate (EC 4.1.1.21; AIRCARBOXY-RXN)
   enzyme: phosphoribosylaminoimidazole carboxylase, encoded by Pavir.5NG046800, Pavir.5KG046800
2. ATP + 5-amino-1-(5-phospho-D-ribosyl)imidazole-4-carboxylate + L-aspartate => H+ + ADP + phosphate + 5'-phosphoribosyl-4-(N-succinocarboxamide)-5-aminoimidazole (EC 6.3.2.6; SAICARSYN-RXN)
   enzyme: phosphoribosylaminoimidazole-succinocarboxamide synthase, encoded by Pavir.2KG366900, Pavir.2NG363900
3. 5'-phosphoribosyl-4-(N-succinocarboxamide)-5-aminoimidazole => fumarate + 5-amino-1-(5-phospho-D-ribosyl)imidazole-4-carboxamide (EC 4.3.2.2; AICARSYN-RXN)
   enzyme: 5'-phosphoribosyl-4-(N-succinocarboxamide)-5-aminoimidazole lyase, encoded by Pavir.9KG420100, Pavir.9NG612400
4. an N10-formyltetrahydrofolate + 5-amino-1-(5-phospho-D-ribosyl)imidazole-4-carboxamide => a tetrahydrofolate + 5-formamido-1-(5-phospho-D-ribosyl)-imidazole-4-carboxamide (EC 2.1.2.3; AICARTRANSFORM-RXN)
   enzyme: AICAR transformylase, encoded by Pavir.2NG160100, Pavir.6NG097200, Pavir.2KG415100, Pavir.6KG104100
5. 5-formamido-1-(5-phospho-D-ribosyl)-imidazole-4-carboxamide => IMP + H2O (EC 3.5.4.10; IMPCYCLOHYDROLASE-RXN)
   enzyme: IMP cyclohydrolase, encoded by Pavir.2NG160100, Pavir.6NG097200, Pavir.2KG415100, Pavir.6KG104100

Genes (10): Pavir.5NG046800, Pavir.5KG046800, Pavir.2KG366900, Pavir.2NG363900, Pavir.9KG420100, Pavir.9NG612400, Pavir.2NG160100, Pavir.6NG097200, Pavir.2KG415100, Pavir.6KG104100

Identifier: PWY-6124
Synonyms: IMP biosynthesis II
Pathway class: Inosine-5'-phosphate Biosynthesis
Part of: superpathway of purine nucleotides de novo biosynthesis I
Linked pathways: 5-amino-1-(5-phospho-β-D-ribosyl)imidazole -> 5-Aminoimidazole Ribonucleotide Biosynthesis
Evidence in the reference record: computational

Summary (from the reference record of this pathway):
Summary from MetaCyc: De novo biosynthesis of purines starts with the synthesis of IMP, which can be converted to all other purines. In the bacterium Escherichia coli IMP is synthesized from 5-amino-1-(5-phospho-β-D-ribosyl)imidazole in 6 steps (see inosine-5'-phosphate biosynthesis I). In eukaryotes the pathway consists of only 5 steps. The difference is in the first two steps, which are replaced in eukaryotes with a single reaction. The first 3 steps of this pathway are catalyzed in the yeast Saccharomyces cerevisiae by individual enzymes, while the last two steps are catalyzed by a single multifunctional enzyme|. Saccharomyces cerevisiae possesses two isozymes of the multifunctional enzyme, encoded by the ADE16 and ADE17 genes. While these isozymes are indistinguishable with respect to activity, cellular location and subunit structure, they do differ in expression levels, and Ade17 is the major isozyme, accounting for approximately 90% activity[PMID 10877846, 9143321].
